A KEGG organism pathway
Organism: Streptomyces rubrolavendulae (Prokaryotes > Bacteria > Actinomycetota > Streptomyces)
Projected from a reference pathway through KEGG orthologs, so not all of it need apply to this organism.

Interactions and regulation (reference wiring, genes placed by orthology)
Key: -> activation, -| inhibition, => induced expression, =| repressed expression, --- binding, -+- dissociation, ..> indirect effect, -/- lost interaction, ... state change.
narL_2 => narG_1/narG_2; narY_1/narY_2; narX_3/narX_4; narX_2/narX_5
Orthophosphate is linked to senX3_2 (relation type not given)
senX3_2 -> regX3_2 (phosphorylation)
regX3_2 => pstS3; senX3_2
Potassium cation -> kdpD_2/kdpD_1
kdpD_2/kdpD_1 -> kdpE (phosphorylation)
kdpE => kdpA; kdpB; kdpC
desK_6/A4G23_04030 [desK] -> vraR_5/vraR_3 (phosphorylation)
mprB -> mprA_3 (phosphorylation)
mprA_3 => degQ_2 group (degQ_2, htrA, degQ_1, degP)
CO is linked to devS_1/devS_2 (relation type not given)
devS_1/devS_2 -> devR_2 (phosphorylation)
Nitric oxide is linked to devS_1/devS_2 (relation type not given)
mtrB_2/mtrB_1 -> mtrA (phosphorylation)
mtrA => dnaA
glnD -> glnB

Genes
phoD (A4G23_01434): Alkaline phosphatase D precursor [K01113; EC 3.1.3.1]
pld (A4G23_01256): Phospholipase D precursor [K01113; EC 3.1.3.1]
senX3_2 (A4G23_02482): Signal-transduction histidine kinase senX3 [K07768; EC 2.7.13.3]
regX3_2 (A4G23_02481): Sensory transduction protein regX3 [K07776]
pstS3 (A4G23_02547): Phosphate-binding protein PstS 3 precursor [K02040]
sigD_3 (A4G23_04165): RNA polymerase sigma-D factor [K02405]
kdpD_2 (A4G23_05055): Sensor protein KdpD [K07646; EC 2.7.13.3]
kdpD_1 (A4G23_04362): Sensor protein KdpD [K07646; EC 2.7.13.3]
kdpE (A4G23_04363): KDP operon transcriptional regulatory protein KdpE [K07667]
kdpA (A4G23_05058): Potassium-transporting ATPase A chain [K01546]
kdpB (A4G23_05057): Potassium-transporting ATPase B chain [K01547; EC 7.2.2.6]
kdpC (A4G23_05056): Potassium-transporting ATPase C chain [K01548]
ctaA (A4G23_01141): Heme A synthase [K02259; EC 1.17.99.9]
mprB (A4G23_02538): Signal transduction histidine-protein kinase/phosphatase MprB [K07653; EC 2.7.13.3]
mprA_3 (A4G23_02537): Response regulator MprA [K07669]
degQ_2 (A4G23_02818): Periplasmic pH-dependent serine endoprotease DegQ precursor [K08372; EC 3.4.21.-]
htrA (A4G23_03762): Putative serine protease HtrA [K08372; EC 3.4.21.-]
degQ_1 (A4G23_01355): Periplasmic pH-dependent serine endoprotease DegQ precursor [K08372; EC 3.4.21.-]
degP (A4G23_02536): Periplasmic serine endoprotease DegP precursor [K08372; EC 3.4.21.-]
mtrB_2 (A4G23_03580): Sensor histidine kinase MtrB [K07654; EC 2.7.13.3]
mtrB_1 (A4G23_02012): Sensor histidine kinase MtrB [K07654; EC 2.7.13.3]
mtrA (A4G23_02013): DNA-binding response regulator MtrA [K07670]
dnaA (A4G23_02739): Chromosomal replication initiator protein DnaA [K02313]
vanX (A4G23_00646): D-alanyl-D-alanine dipeptidase [K08641; EC 3.4.13.22]
A4G23_01415: Endonuclease/Exonuclease/phosphatase family protein [K18353]
A4G23_03689: Endonuclease/Exonuclease/phosphatase family protein [K18353]
A4G23_00518: Lanthionine synthetase C-like protein [K20484; EC 3.13.2.4]
mcl1 (A4G23_04915): Malyl-CoA lyase [K01644; EC 4.1.3.34]
A4G23_01974: NAD-dependent malic enzyme [K00027; EC 1.1.1.38]
A4G23_03880: NAD-dependent malic enzyme [K00027; EC 1.1.1.38]
narL_2 (A4G23_05518): Nitrate/nitrite response regulator protein NarL [K07684]
narG_1 (A4G23_04799): Nitrate reductase alpha subunit [K00370; EC 1.7.5.1, 1.7.99.-]
narG_2 (A4G23_04809): Nitrate reductase alpha subunit [K00370; EC 1.7.5.1, 1.7.99.-]
narY_1 (A4G23_04798): Respiratory nitrate reductase 2 beta chain [K00371; EC 1.7.5.1, 1.7.99.-]
narY_2 (A4G23_04810): Respiratory nitrate reductase 2 beta chain [K00371; EC 1.7.5.1, 1.7.99.-]
narX_2 (A4G23_04796): Nitrate reductase-like protein NarX [K00374; EC 1.7.5.1, 1.7.99.-]
narX_5 (A4G23_04812): Nitrate reductase-like protein NarX [K00374; EC 1.7.5.1, 1.7.99.-]
narX_3 (A4G23_04797): Nitrate reductase-like protein NarX [K00373]
narX_4 (A4G23_04811): Nitrate reductase-like protein NarX [K00373]
nreB_2 (A4G23_04787): Oxygen sensor histidine kinase NreB [K07675; EC 2.7.13.3]
nreB_1 (A4G23_02901): Oxygen sensor histidine kinase NreB [K07675; EC 2.7.13.3]
desK_6 (A4G23_02630): Sensor histidine kinase DesK [K07778; EC 2.7.13.3]
A4G23_04030: sensory histidine kinase UhpB [K07778; EC 2.7.13.3]
vraR_5 (A4G23_04033): Response regulator protein VraR [K07693]
vraR_3 (A4G23_02631): Response regulator protein VraR [K07693]
devS_1 (A4G23_05166): Redox sensor histidine kinase response regulator DevS [K07682; EC 2.7.13.3]
devS_2 (A4G23_05486): Redox sensor histidine kinase response regulator DevS [K07682; EC 2.7.13.3]
devR_2 (A4G23_05488): Transcriptional regulatory protein DevR (DosR) [K07695]
A4G23_03666: hypothetical protein [K02279]
minD_2 (A4G23_03667): Septum site-determining protein MinD [K02282]
A4G23_03670: Putative conjugal transfer protein [K02283; EC 7.4.2.8]
A4G23_03030: Putative conjugal transfer protein [K02283; EC 7.4.2.8]
A4G23_03671: Bacterial type II secretion system protein F domain protein [K12510]
A4G23_03031: Bacterial type II secretion system protein F domain protein [K12510]
A4G23_03672: Bacterial type II secretion system protein F domain protein [K12511]
glnD (A4G23_04147): Bifunctional uridylyltransferase/uridylyl-removing enzyme [K00990; EC 2.7.7.59]
glnB (A4G23_04146): Nitrogen regulatory protein P-II [K04751]
glnA (A4G23_01379): Glutamine synthetase [K01915; EC 6.3.1.2]
glnII (A4G23_01384): Glutamine synthetase 2 [K01915; EC 6.3.1.2]
glnA2_2 (A4G23_01404): putative glutamine synthetase 2 [K01915; EC 6.3.1.2]
glnA2_1 (A4G23_00852): putative glutamine synthetase 2 [K01915; EC 6.3.1.2]
fadA (A4G23_05009): Putative acyltransferase [K00626; EC 2.3.1.9]
A4G23_03987: putative acetyl-CoA acetyltransferase [K00626; EC 2.3.1.9]
thlA (A4G23_02103): Acetyl-CoA acetyltransferase [K00626; EC 2.3.1.9]
dctA_2 (A4G23_04013): Aerobic C4-dicarboxylate transport protein [K11103]
crp_1 (A4G23_03017): cAMP receptor protein [K10914]
crp_2 (A4G23_04597): cAMP-activated global transcriptional regulator CRP [K10914]
glsA (A4G23_04760): Thermolabile glutaminase [K01425; EC 3.5.1.2]
cydA_1 (A4G23_02788): Cytochrome bd ubiquinol oxidase subunit 1 [K00425; EC 7.1.1.7]
cydA_2 (A4G23_04285): Cytochrome bd ubiquinol oxidase subunit 1 [K00425; EC 7.1.1.7]
cydB_1 (A4G23_02789): Cytochrome bd-I ubiquinol oxidase subunit 2 [K00426; EC 7.1.1.7]
cydB_2 (A4G23_04284): Cytochrome bd-I ubiquinol oxidase subunit 2 [K00426; EC 7.1.1.7]
etp (A4G23_03955): Low molecular weight protein-tyrosine-phosphatase etp [K25307; EC 3.1.3.48]
wbpI (A4G23_01670): UDP-2,3-diacetamido-2,3-dideoxy-D-glucuronate 2-epimerase [K01791; EC 5.1.3.14]
A4G23_00273: Endoglucanase E1 precursor [K01179; EC 3.2.1.4]
cel1 (A4G23_00036): Cellulase 1 precursor [K01179; EC 3.2.1.4]
celE (A4G23_05286): Endoglucanase E-5 precursor [K01179; EC 3.2.1.4]
cbhA (A4G23_01863): Exoglucanase A precursor [K19668; EC 3.2.1.91]

Name of this pathway: Two-component system - Streptomyces rubrolavendulae
KEGG pathway srn02020
Class: Environmental Information Processing > Signal transduction
